Arginine biosynthesis

Organism: Digitaria exilis
Source: Plant Reactome R-DEX-1119263; GO: obsolete L-arginine biosynthetic process via ornithine (GO:0042450)

Inferred computationally, by protein orthology, from the curated rice pathway; names of forms and residue numbers follow that pathway's proteins.

Part of: Amino acid biosynthesis

Steps in order:

1. Conversion of N-acetylglutamyl phosphate to N-acetyl-L-glutamate-5-semialdehyde
N-acetylglutamyl-phosphate + NADPH -> N-acetyl-L-glutamate 5-semialdehyde + NADP+ + Pi
Takes place in: plastid stroma
Catalysed by: Homologues of N-acetyl-gamma-glutamyl-phosphate reductase, N-acetyl-gamma-glutamyl-phosphate reductase (NADP+) activity (EC 1.2.1.38)
Where:
  N-acetylglutamyl-phosphate = N-acetyl-L-gamma-glutamyl phosphate
  N-acetyl-L-glutamate 5-semialdehyde = 2-acetamido-5-oxopentanoic acid
  Homologues of N-acetyl-gamma-glutamyl-phosphate reductase = any of Dexi9A01G0016230, Dexi9B01G0012140
Next: step 2

2. Conversion of L-Glu to N-acetyl-L-ornithine
L-Glu + N-acetyl-L-glutamate 5-semialdehyde -> N-acetyl-L-ornithine + 2OG
Takes place in: plastid stroma
Catalysed by: Homologues of acetylornithine transaminase, aspartate-semialdehyde dehydrogenase (NADP+) activity (EC 1.2.1.11)
Where:
  L-Glu = L-glutamate(1-)
  N-acetyl-L-ornithine = N(2)-acetyl-L-ornithine
  2OG = 2-oxoglutarate(2-)
  Homologues of acetylornithine transaminase = any of Dexi3B01G0010250, Dexi3A01G0010080
Next: step 3, step 4

3. Synthesis of L-Ornithine catalyzed by acetyltransferase
N-acetyl-L-ornithine + L-Glu -> L-Orn + NAcGlu
Takes place in: plastid stroma
Catalysed by: Homologues of Glutamate-N-acetyltransferase, L-glutamate N-acetyltransferase activity, acting on acetyl-L-ornithine as donor (EC 2.3.1.35)
Where:
  L-Orn = L-ornithinium(1+)
  NAcGlu = N-acetyl-L-glutamic acid
  Homologues of Glutamate-N-acetyltransferase = any of Dexi9A01G0039540, Dexi9B01G0038520
Next: step 5
Leads on, in another pathway, to: ornithine carbamoyltransferase (in Proline biosynthesis V (from arginine)); Ornithine carbamoyltransferase (in Arginine biosynthesis II (acetyl cycle)); ornithine carbamoyltransferase (L-ornithine to L-citrulline) (in Citrulline biosynthesis)

4. Synthesis of L-Ornithine catalyzed by deacetylase
N-acetyl-L-ornithine + H2O -> L-Orn + CH3COO-
Takes place in: plastid stroma
Catalysed by: Homologues of Acetylornithine deacetylase, acetylornithine deacetylase activity (EC 3.5.1.16)
Where:
  CH3COO- = acetic acid
  Homologues of Acetylornithine deacetylase = any of Dexi1A01G0023760, Dexi1B01G0022800, Dexi1A01G0023750
Next: step 5
Leads on, in another pathway, to: ornithine carbamoyltransferase (in Proline biosynthesis V (from arginine)); ornithine carbamoyltransferase (L-ornithine to L-citrulline) (in Citrulline biosynthesis)

5. Conversion of L-Ornithine to L-citrulline
L-Orn + CAP -> L-Cit + Pi
Takes place in: plastid stroma
Catalysed by: Homologues of ornithine carbamoyltransferase, ornithine carbamoyltransferase activity (EC 2.1.3.3)
Where:
  CAP = carbamoyl phosphate
  L-Cit = L-citrulline zwitterion
  Homologues of ornithine carbamoyltransferase = any of Dexi1B01G0023490, Dexi1A01G0024580
Follows, from another pathway: arginase (in Citrulline biosynthesis)
Next: step 6

6. Conversion of L-citrulline to L-argininosuccinate
L-Asp + L-Cit + ATP -> N-(L-Arginino)succinate + PPi + adenosine 5'-monophosphate
Takes place in: plastid stroma
Catalysed by: Argininosuccinate synthase, argininosuccinate synthase activity (EC 6.3.4.5)
Where:
  L-Asp = L-aspartate(1-)
  N-(L-Arginino)succinate = (N(omega)-L-arginino)succinate(1-)
  Argininosuccinate synthase = any of Dexi3B01G0006270, Homologues of argininosuccinate synthase
  Homologues of argininosuccinate synthase = any of Dexi3A01G0006330, Dexi3B01G0006280

Members (14): Dexi1A01G0023750, Dexi1A01G0023760, Dexi1A01G0024580, Dexi1B01G0022800, Dexi1B01G0023490, Dexi3A01G0006330, Dexi3A01G0010080, Dexi3B01G0006270, Dexi3B01G0006280, Dexi3B01G0010250, Dexi9A01G0016230, Dexi9A01G0039540, Dexi9B01G0012140, Dexi9B01G0038520